Tyrosine metabolism in Emergencia timonensis DSM 101844
Subsystem of AGORA2 Emergencia timonensis DSM 101844, a genome-scale metabolic model of Emergencia timonensis DSM 101844, version 2.01. It holds 5 reactions and 34 genes.

1. 2-iminoacetate synthase (2IMZS)
   S-Adenosyl-L-methionine + NADPH + L-tyrosine ⇌ 5-Deoxyadenosine + H+ + Iminoglycine + L-methionine + NADP+ + p-Cresol  (cytosol)
   Genes: thiH [BN6539_RS02410]

2. Fumarylacetoacetase (FUMAC), EC 3.7.1.2
   4-fumarylacetoacetate(2-) + H2O → Acetoacetate + Fumarate + H+  (cytosol)
   Genes: BN6539_RS16645 or (BN6539_RS16810 or BN6539_RS13870)

3. prephenate dehydrogenase (PPND), EC 1.3.1.12
   NAD+ + Prephenate → 3-(4-hydroxyphenyl)pyruvate + CO2 + NADH  (cytosol)
   Genes: BN6539_RS12935 or aroA [BN6539_RS12945]

4. Tyrosine Transaminase (TYRTA), EC 2.6.1.1, 2.6.1.5, 2.6.1.57, 2.6.1.9
   2-Oxoglutarate + L-tyrosine ⇌ 3-(4-hydroxyphenyl)pyruvate + L-glutamate  (cytosol)
   Genes: (BN6539_RS08810 or BN6539_RS07815 or BN6539_RS12550 or BN6539_RS15310 or BN6539_RS14045 or BN6539_RS11170 or BN6539_RS17450 or BN6539_RS20490 or BN6539_RS01510 or BN6539_RS01530 or BN6539_RS01640 or BN6539_RS00640 or BN6539_RS13885 or BN6539_RS08815 or BN6539_RS14270 or BN6539_RS20760 or BN6539_RS08600 or BN6539_RS00425 or BN6539_RS09715 or BN6539_RS17055 or BN6539_RS17725 or BN6539_RS08590 or BN6539_RS02345 or BN6539_RS16430 or BN6539_RS03875) or (BN6539_RS03875 or BN6539_RS20760 or BN6539_RS12550 or BN6539_RS02345 or BN6539_RS01530) or (BN6539_RS01530 or BN6539_RS20760 or BN6539_RS03875 or BN6539_RS02345 or BN6539_RS12550) or (BN6539_RS12235 or hisC [BN6539_RS21535] or BN6539_RS12510)

5. PrephenateNADP+ oxidoreductase(decarboxylating) (PPND2), EC 1.3.1.13
   NADP+ + Prephenate → 3-(4-hydroxyphenyl)pyruvate + CO2 + NADPH  (cytosol)
   Genes: BN6539_RS12935

Genes: thiH, BN6539_RS16645, BN6539_RS16810, BN6539_RS13870, BN6539_RS12935, aroA, BN6539_RS08810, BN6539_RS07815, BN6539_RS12550, BN6539_RS15310, BN6539_RS14045, BN6539_RS11170, BN6539_RS17450, BN6539_RS20490, BN6539_RS01510, BN6539_RS01530, BN6539_RS01640, BN6539_RS00640, BN6539_RS13885, BN6539_RS08815, BN6539_RS14270, BN6539_RS20760, BN6539_RS08600, BN6539_RS00425, BN6539_RS09715, BN6539_RS17055, BN6539_RS17725, BN6539_RS08590, BN6539_RS02345, BN6539_RS16430, BN6539_RS03875, BN6539_RS12235, hisC, BN6539_RS12510